Protein ubiquitination in Gossypium trilobum

Class: Protein modification. Proteins placed by automatic annotation (unreviewed entries).

Member: peptidylprolyl isomerase (EC 5.2.1.8). Genes: Gotri_007535 (A0A7J9EGF0)
  [protein]-peptidylproline (omega=180) = [protein]-peptidylproline (omega=0) [RHEA:16237]
Other members. Genes: Gotri_020020 (A0A7J9D827), Gotri_020170 (A0A7J9D8J7), Gotri_020252 (A0A7J9D8T0), Gotri_020097 (A0A7J9D937), Gotri_020270 (A0A7J9D983), Gotri_020631 (A0A7J9D9Y0), Gotri_020641 (A0A7J9D9Y5), Gotri_020715 (A0A7J9DA65), Gotri_020615 (A0A7J9DA90), Gotri_020793 (A0A7J9DB82), Gotri_021064 (A0A7J9DBI7), Gotri_021006 (A0A7J9DBJ8), Gotri_021392 (A0A7J9DCC1), Gotri_021426 (A0A7J9DCT8), Gotri_021526 (A0A7J9DCV1), Gotri_021324 (A0A7J9DCX6), Gotri_021592 (A0A7J9DD16), Gotri_021812 (A0A7J9DDN0), Gotri_021796 (A0A7J9DDN2), Gotri_021558 (A0A7J9DDN9), Gotri_021842 (A0A7J9DE04), Gotri_022090 (A0A7J9DER9), Gotri_022284 (A0A7J9DF71), Gotri_022368 (A0A7J9DFI9), Gotri_022462 (A0A7J9DFW9), Gotri_022656 (A0A7J9DGL3), Gotri_022658 (A0A7J9DGR0), Gotri_022738 (A0A7J9DH08), Gotri_022877 (A0A7J9DH94), Gotri_022904 (A0A7J9DHE2), Gotri_022834 (A0A7J9DHJ6), Gotri_022735 (A0A7J9DHJ8), Gotri_023027 (A0A7J9DHP7), Gotri_023391 (A0A7J9DIW6), Gotri_023463 (A0A7J9DJ65), Gotri_023257 (A0A7J9DJ78), Gotri_023583 (A0A7J9DJE8), Gotri_023564 (A0A7J9DJE9), Gotri_023580 (A0A7J9DJI1), Gotri_023645 (A0A7J9DJN9), Gotri_023643 (A0A7J9DJU6), Gotri_023707 (A0A7J9DK05), Gotri_023961 (A0A7J9DKL2), Gotri_024448 (A0A7J9DMA4), Gotri_024407 (A0A7J9DMC5), Gotri_024493 (A0A7J9DMH6), Gotri_024553 (A0A7J9DMM5), Gotri_024552 (A0A7J9DMS6), Gotri_024548 (A0A7J9DMU2), Gotri_024566 (A0A7J9DNK5), Gotri_012048 (A0A7J9DNX1), Gotri_012144 (A0A7J9DP88), Gotri_012117 (A0A7J9DPC9), Gotri_012204 (A0A7J9DPD6), Gotri_012415 (A0A7J9DQ34), Gotri_012473 (A0A7J9DQL2), Gotri_012633 (A0A7J9DQT2), Gotri_012345 (A0A7J9DQW2), Gotri_012956 (A0A7J9DRY0), Gotri_012820 (A0A7J9DS35), Gotri_013002 (A0A7J9DSM8), Gotri_013316 (A0A7J9DT42), Gotri_013310 (A0A7J9DT60), Gotri_013380 (A0A7J9DTD9), Gotri_013444 (A0A7J9DTK5), Gotri_013449 (A0A7J9DTL7), Gotri_013459 (A0A7J9DTX8), Gotri_013687 (A0A7J9DUG1), Gotri_013777 (A0A7J9DUJ6), Gotri_013838 (A0A7J9DUT0), Gotri_013855 (A0A7J9DUT1), Gotri_013824 (A0A7J9DVV1), Gotri_013872 (A0A7J9DW01), Gotri_014026 (A0A7J9DW24), Gotri_014128 (A0A7J9DWE1), Gotri_014409 (A0A7J9DWM4), Gotri_014280 (A0A7J9DWQ4), Gotri_014329 (A0A7J9DWV2), Gotri_014537 (A0A7J9DX36), Gotri_014977 (A0A7J9DYM7), Gotri_015033 (A0A7J9DYS4), Gotri_015200 (A0A7J9DZC0), Gotri_015239 (A0A7J9DZF9), Gotri_015254 (A0A7J9DZJ3), Gotri_015069 (A0A7J9DZP4), Gotri_015326 (A0A7J9DZS3), Gotri_015174 (A0A7J9DZT6), Gotri_015374 (A0A7J9DZY9), Gotri_015409 (A0A7J9E014), Gotri_015547 (A0A7J9E0H9), Gotri_015703 (A0A7J9E107), Gotri_015670 (A0A7J9E1C5), Gotri_016251 (A0A7J9E2V7), Gotri_016241 (A0A7J9E3C2), Gotri_016412 (A0A7J9E3E8), Gotri_016443 (A0A7J9E3H6), Gotri_016476 (A0A7J9E3P4), Gotri_016344 (A0A7J9E3W3), Gotri_016411 (A0A7J9E3W9), Gotri_016606 (A0A7J9E407), Gotri_016639 (A0A7J9E440), Gotri_016535 (A0A7J9E4H9), Gotri_016788 (A0A7J9E4J6), Gotri_016796 (A0A7J9E4N5), Gotri_016911 (A0A7J9E4X5), Gotri_016964 (A0A7J9E537), Gotri_016980 (A0A7J9E549), Gotri_017026 (A0A7J9E598), Gotri_017211 (A0A7J9E5U4), Gotri_017267 (A0A7J9E646), Gotri_017312 (A0A7J9E663), Gotri_016972 (A0A7J9E6H2), Gotri_017608 (A0A7J9E7C3), Gotri_017511 (A0A7J9E7E5), Gotri_017782 (A0A7J9E8C3), Gotri_017845 (A0A7J9E8E4), Gotri_018072 (A0A7J9E8G6), Gotri_018000 (A0A7J9E8K2), Gotri_018116 (A0A7J9E8M7), Gotri_018281 (A0A7J9E962), Gotri_018318 (A0A7J9E9B6), Gotri_018401 (A0A7J9E9J9), Gotri_018452 (A0A7J9E9P7), Gotri_018477 (A0A7J9EAD0), Gotri_018912 (A0A7J9EB27), Gotri_018934 (A0A7J9EB79), Gotri_018939 (A0A7J9EB83), Gotri_018925 (A0A7J9EBA0), Gotri_019106 (A0A7J9EBS2), Gotri_018670 (A0A7J9EBT4), Gotri_019174 (A0A7J9EBY1), Gotri_019843 (A0A7J9EF18), Gotri_007213 (A0A7J9EFA8), Gotri_007211 (A0A7J9EFD1), Gotri_007075 (A0A7J9EFE4), Gotri_007034 (A0A7J9EFG4), Gotri_007430 (A0A7J9EG36), Gotri_007510 (A0A7J9EG89), Gotri_007527 (A0A7J9EGC5), Gotri_007543 (A0A7J9EGG6), Gotri_007598 (A0A7J9EGM6), Gotri_007528 (A0A7J9EGV1), Gotri_007502 (A0A7J9EH10), Gotri_007840 (A0A7J9EHF2), Gotri_007994 (A0A7J9EI16), Gotri_008034 (A0A7J9EI28), Gotri_008166 (A0A7J9EJ16), Gotri_007858 (A0A7J9EJ30), Gotri_008477 (A0A7J9EJG1), Gotri_008559 (A0A7J9EJR1), Gotri_008687 (A0A7J9EK42), Gotri_008732 (A0A7J9EKT8), Gotri_008781 (A0A7J9EKY7), Gotri_008996 (A0A7J9EL27), Gotri_009086 (A0A7J9ELD2), Gotri_009018 (A0A7J9ELY0), Gotri_009037 (A0A7J9EM00), Gotri_009312 (A0A7J9EM04), Gotri_009421 (A0A7J9EMC2), Gotri_009596 (A0A7J9EMU1), Gotri_009642 (A0A7J9EMY7), Gotri_009699 (A0A7J9EN87), Gotri_010035 (A0A7J9EP94), Gotri_010055 (A0A7J9EPB1), Gotri_010036 (A0A7J9EPB4), Gotri_010041 (A0A7J9EPC4), Gotri_010042 (A0A7J9EPF2), Gotri_010207 (A0A7J9EPU3), Gotri_010559 (A0A7J9EQQ3), Gotri_010832 (A0A7J9ERS2), Gotri_010845 (A0A7J9ERS5), Gotri_010393 (A0A7J9ERW3), Gotri_010968 (A0A7J9ES18), Gotri_011216 (A0A7J9ET09), Gotri_011357 (A0A7J9ETG8), Gotri_010875 (A0A7J9ETH4), Gotri_011621 (A0A7J9EUC8), Gotri_011487 (A0A7J9EUF0), Gotri_011663 (A0A7J9EUI9), Gotri_011517 (A0A7J9EUZ5), Gotri_011872 (A0A7J9EV69), Gotri_005117 (A0A7J9EVH2), Gotri_011518 (A0A7J9EVN3), Gotri_005195 (A0A7J9EVR4), Gotri_005045 (A0A7J9EVV6), Gotri_005238 (A0A7J9EWU5), Gotri_005566 (A0A7J9EWZ8), Gotri_005647 (A0A7J9EX74), Gotri_005752 (A0A7J9EXJ9), Gotri_005806 (A0A7J9EY88), Gotri_006130 (A0A7J9EYX7), Gotri_006141 (A0A7J9EZD7), Gotri_006439 (A0A7J9F020), Gotri_006633 (A0A7J9F0Z0), Gotri_003282 (A0A7J9F109), Gotri_003288 (A0A7J9F124), Gotri_003340 (A0A7J9F169), Gotri_003406 (A0A7J9F1F1), Gotri_006669 (A0A7J9F1N1), Gotri_003525 (A0A7J9F1S6), Gotri_003523 (A0A7J9F2U9), Gotri_003898 (A0A7J9F2Y7), Gotri_003524 (A0A7J9F3Q7), Gotri_003669 (A0A7J9F476), Gotri_004587 (A0A7J9F5B3), Gotri_004595 (A0A7J9F5B5), Gotri_004745 (A0A7J9F5U4), Gotri_004739 (A0A7J9F647), Gotri_004850 (A0A7J9F648), Gotri_004749 (A0A7J9F657), Gotri_004884 (A0A7J9F6M5), Gotri_005008 (A0A7J9F720), Gotri_002085 (A0A7J9F750), Gotri_002147 (A0A7J9F7C0), Gotri_002148 (A0A7J9F7C6), Gotri_002150 (A0A7J9F7D6), Gotri_002169 (A0A7J9F7I4), Gotri_005012 (A0A7J9F7P9), Gotri_002161 (A0A7J9F7S0), Gotri_002069 (A0A7J9F836), Gotri_002149 (A0A7J9F8B5), Gotri_002060 (A0A7J9F975), Gotri_002494 (A0A7J9F9F0), Gotri_002874 (A0A7J9F9V9), Gotri_002844 (A0A7J9FAI2), Gotri_000231 (A0A7J9FAK9), Gotri_000280 (A0A7J9FAT2), Gotri_000298 (A0A7J9FAU3), Gotri_000367 (A0A7J9FAZ9), Gotri_000382 (A0A7J9FB36), Gotri_000465 (A0A7J9FBB5), Gotri_000483 (A0A7J9FBD6), Gotri_000535 (A0A7J9FBP0), Gotri_002932 (A0A7J9FBY2), Gotri_000828 (A0A7J9FCJ9), Gotri_001517 (A0A7J9FF37), Gotri_001386 (A0A7J9FFI6), Gotri_001868 (A0A7J9FG31), Gotri_006909 (A0A7J9FGH3), Gotri_006907 (A0A7J9FGH9), Gotri_001910 (A0A7J9FH80), Gotri_027060 (A0A7J9FHZ3), Gotri_025545 (A0A7J9FIK9), Gotri_025543 (A0A7J9FIL8), Gotri_026529 (A0A7J9FIQ7), Gotri_025544 (A0A7J9FIZ1), Gotri_027349 (A0A7J9FIZ5), Gotri_025705 (A0A7J9FJ45), Gotri_027988 (A0A7J9FJZ8), Gotri_025674 (A0A7J9FK26), Gotri_025194 (A0A7J9FLE6), Gotri_026101 (A0A7J9FLG3), Gotri_027990 (A0A7J9FME9), Gotri_000125 (A0A7J9FMG8), Gotri_027640 (A0A7J9FMX1), Gotri_026692 (A0A7J9FP17), Gotri_027313 (A0A7J9FPB0), Gotri_026977 (A0A7J9FPD5), Gotri_006707 (A0A7J9FPE1), Gotri_026562 (A0A7J9FPS0), Gotri_027674 (A0A7J9FPX7), Gotri_027965 (A0A7J9FQ46), Gotri_027210 (A0A7J9FQ55), Gotri_026185 (A0A7J9FQ75), Gotri_025558 (A0A7J9FQI3), Gotri_025045 (A0A7J9FRN3), Gotri_025033 (A0A7J9FRU6), Gotri_025081 (A0A7J9FS95), Gotri_027142 (A0A7J9FSP5), Gotri_027230 (A0A7J9FT68), Gotri_024999 (A0A7J9FU53), Gotri_026438 (A0A7J9FUC3), Gotri_026505 (A0A7J9FUZ7), Gotri_025383 (A0A7J9FV90)
